Organism: Streptomyces uncialis. Proteins placed by automatic annotation (unreviewed entries).

Member: 5-amino-6-(D-ribitylamino)uracil--L-tyrosine 4-hydroxyphenyl transferase (EC 2.5.1.147); 7,8-didemethyl-8-hydroxy-5-deazariboflavin synthase (EC 4.3.1.32). Genes: fbiC (AB852_04135, A0A1Q4VFV8)
  5-amino-6-(D-ribitylamino)uracil + L-tyrosine + S-adenosyl-L-methionine = 5-amino-5-(4-hydroxybenzyl)-6-(D-ribitylimino)-5,6-dihydrouracil + 2-iminoacetate + 5'-deoxyadenosine + L-methionine + H(+) [RHEA:55200]
  5-amino-5-(4-hydroxybenzyl)-6-(D-ribitylimino)-5,6-dihydrouracil + S-adenosyl-L-methionine = 7,8-didemethyl-8-hydroxy-5-deazariboflavin + 5'-deoxyadenosine + L-methionine + NH4(+) + H(+) [RHEA:55204]

Pathway: coenzyme F0 biosynthesis (cofactor biosynthesis) in Streptomyces uncialis.
